One subsystem of EMBL GEMs Aquimarina muelleri DSM 19832, a genome-scale metabolic model of Aquimarina muelleri DSM 19832: 7 reactions and 7 genes.
The model file names no subsystems; reactions are grouped by the subsystem or pathway that their identifiers have in BiGG, VMH, KEGG or MetaCyc, so a group may be only a fragment of its pathway.

reaction | equation | compartment | EC | gene rule | PMID
Nicotinate-mononucleotide adenylyltransferase | ATP + Deamino-NAD+ + L-Glutamine + H2O → AMP + L-Glutamate + H+ + NAD+ + Diphosphate | cytosol | 6.3.5.1 | WP_027410983.1 or WP_027411259.1 | -
Nicotinate D-ribonucleotide synthase (ATP) | ATP + Nicotinate D-ribonucleoside → ADP + H+ + Nicotinate D-ribonucleotide | cytosol | 2.7.1.173 | - | -
5'-nucleotidase | H2O + Nicotinate D-ribonucleotide → Phosphate + Nicotinate D-ribonucleoside | cytosol | 3.1.3.5 | WP_027411392.1 or WP_035087413.1 | -
Nicotinamide ribonucleotide phosphohydrolase | H2O + NMN → Phosphate + N Ribosylnicotinamide C11H15N2O5 | cytosol | 3.1.3.5 | WP_027411392.1 or WP_035087413.1 | -
Purine nucleoside phosphorylase | Phosphate + N Ribosylnicotinamide C11H15N2O5 ⇌ H+ + Nicotinamide + Alpha-D-Ribose 1-phosphate | cytosol | 2.4.2.1 | WP_027412207.1 or WP_027412592.1 | -
NMN synthetase | H+ + Nicotinamide + 5-Phospho-alpha-D-ribose 1-diphosphate → NMN + Diphosphate | cytosol | 2.4.2.12 | WP_035087980.1 | -
Nucleotide phosphatase | H+ + Nicotinate + Alpha-D-Ribose 1-phosphate → Phosphate + Nicotinate D-ribonucleoside | cytosol | 2.4.2.1 | WP_027412207.1 | -

Genes: WP_027410983.1, WP_027411259.1, WP_027411392.1, WP_035087413.1, WP_035087980.1, WP_027412207.1, WP_027412592.1

Subsystem: NAD Metabolism